Organism: Actinocatenispora comari. Proteins placed by automatic annotation (unreviewed entries).

Sub-pathway: IMP from 5-formamido-1-(5-phospho-D-ribosyl)imidazole-4-carboxamide
Step 1 of 1: IMP cyclohydrolase (EC 3.5.4.10); phosphoribosylaminoimidazolecarboxamide formyltransferase (EC 2.1.2.3). Genes: purH (NUM_28630, A0A8J4ENE5)
  IMP + H2O = 5-formamido-1-(5-phospho-D-ribosyl)imidazole-4-carboxamide [RHEA:18445]
  (6R)-10-formyltetrahydrofolate + 5-amino-1-(5-phospho-beta-D-ribosyl)imidazole-4-carboxamide = 5-formamido-1-(5-phospho-D-ribosyl)imidazole-4-carboxamide + (6S)-5,6,7,8-tetrahydrofolate [RHEA:22192]

Sub-pathway: N(1)-(5-phospho-D-ribosyl)glycinamide from 5-phospho-alpha-D-ribose 1-diphosphate
Step 1 of 2: amidophosphoribosyltransferase (EC 2.4.2.14). Genes: purF (NUM_63270, A0A8J4EPR2)
  5-phospho-beta-D-ribosylamine + L-glutamate + diphosphate = 5-phospho-alpha-D-ribose 1-diphosphate + L-glutamine + H2O [RHEA:14905]
Step 2 of 2: phosphoribosylamine--glycine ligase (EC 6.3.4.13). Genes: purD (NUM_61210, A0A8J4AJH0)
  5-phospho-beta-D-ribosylamine + glycine + ATP = N(1)-(5-phospho-beta-D-ribosyl)glycinamide + ADP + phosphate + H(+) [RHEA:17453]

Sub-pathway: N(2)-formyl-N(1)-(5-phospho-D-ribosyl)glycinamide from N(1)-(5-phospho-D-ribosyl)glycinamide (10-formyl THF route)
Step 1 of 1: phosphoribosylglycinamide formyltransferase 1 (EC 2.1.2.2). Genes: purN (NUM_28620, A0A8J4EL92)
  N(1)-(5-phospho-beta-D-ribosyl)glycinamide + (6R)-10-formyltetrahydrofolate = N(2)-formyl-N(1)-(5-phospho-beta-D-ribosyl)glycinamide + (6S)-5,6,7,8-tetrahydrofolate + H(+) [RHEA:15053]

Sub-pathway: 5-amino-1-(5-phospho-D-ribosyl)imidazole from N(2)-formyl-N(1)-(5-phospho-D-ribosyl)glycinamide
Step 1 of 2: phosphoribosylformylglycinamidine synthase (EC 6.3.5.3). Genes: purS (NUM_63390, A0A8J4AKE4), purL_1 (NUM_63370, A0A8J4ALR0)
  N(2)-formyl-N(1)-(5-phospho-beta-D-ribosyl)glycinamide + L-glutamine + ATP + H2O = 2-formamido-N(1)-(5-O-phospho-beta-D-ribosyl)acetamidine + L-glutamate + ADP + phosphate + H(+) [RHEA:17129]
Step 1 of 2: phosphoribosylformylglycinamidine synthase (EC 6.3.5.3); glutaminase (EC 3.5.1.2). Genes: purL_2 (NUM_63380, A0A8J4AI16)
  N(2)-formyl-N(1)-(5-phospho-beta-D-ribosyl)glycinamide + L-glutamine + ATP + H2O = 2-formamido-N(1)-(5-O-phospho-beta-D-ribosyl)acetamidine + L-glutamate + ADP + phosphate + H(+) [RHEA:17129]
  L-glutamine + H2O = L-glutamate + NH4(+) [RHEA:15889]
Step 2 of 2: phosphoribosylformylglycinamidine cyclo-ligase (EC 6.3.3.1). Genes: purM (NUM_63260, A0A8J4EN46)
  2-formamido-N(1)-(5-O-phospho-beta-D-ribosyl)acetamidine + ATP = 5-amino-1-(5-phospho-beta-D-ribosyl)imidazole + ADP + phosphate + H(+) [RHEA:23032]

Sub-pathway: 5-amino-1-(5-phospho-D-ribosyl)imidazole-4-carboxylate from 5-amino-1-(5-phospho-D-ribosyl)imidazole (N5-CAIR route)
Step 1 of 2: 5-(carboxyamino)imidazole ribonucleotide synthase (EC 6.3.4.18). Genes: purK (NUM_02190, A0A8J4A781)
  5-amino-1-(5-phospho-beta-D-ribosyl)imidazole + hydrogencarbonate + ATP = 5-carboxyamino-1-(5-phospho-D-ribosyl)imidazole + ADP + phosphate + 2 H(+) [RHEA:19317]
Step 2 of 2: 5-(carboxyamino)imidazole ribonucleotide mutase (EC 5.4.99.18). Genes: purE (NUM_02180, A0A8J4AA34)
  5-carboxyamino-1-(5-phospho-D-ribosyl)imidazole + H(+) = 5-amino-1-(5-phospho-D-ribosyl)imidazole-4-carboxylate [RHEA:13193]

Sub-pathway: 5-amino-1-(5-phospho-D-ribosyl)imidazole-4-carboxamide from 5-amino-1-(5-phospho-D-ribosyl)imidazole-4-carboxylate
Step 1 of 2: phosphoribosylaminoimidazolesuccinocarboxamide synthase (EC 6.3.2.6). Genes: purC (NUM_36730, A0A8J4EP62)
  5-amino-1-(5-phospho-D-ribosyl)imidazole-4-carboxylate + L-aspartate + ATP = (2S)-2-[5-amino-1-(5-phospho-beta-D-ribosyl)imidazole-4-carboxamido]succinate + ADP + phosphate + 2 H(+) [RHEA:22628]
Step 2 of 2: adenylosuccinate lyase (EC 4.3.2.2). Genes: NUM_63440 (A0A8J4EP85)
  N(6)-(1,2-dicarboxyethyl)-AMP = fumarate + AMP [RHEA:16853]
  (2S)-2-[5-amino-1-(5-phospho-beta-D-ribosyl)imidazole-4-carboxamido]succinate = 5-amino-1-(5-phospho-beta-D-ribosyl)imidazole-4-carboxamide + fumarate [RHEA:23920]

Pathway: IMP biosynthesis via de novo pathway (purine metabolism) in Actinocatenispora comari.
